Organism: Homo sapiens

Components:
1. LMNB1 (Lamin-B1, UniProt P20700)
2. TMCO1 (Calcium load-activated calcium channel, UniProt Q9UM00)

hu.MAP: huMAP3_00940.1
Evidence: machine learning method evidence used in automatic assertion (ECO:0008004)

Complex: Predicted complex LMNB1-TMCO1
Complex Portal accession: CPX-25342